Oxidative phosphorylation in Arthrobacter pigmenti

Class: Energy metabolism. Proteins placed by automatic annotation (unreviewed entries).

Member: cytochrome-c oxidase (EC 7.1.1.9). Genes: BJ994_001476 (A0A846RL53)
  4 Fe(II)-[cytochrome c] + O2 + 8 H(+)(in) = 4 Fe(III)-[cytochrome c] + 2 H2O + 4 H(+)(out) [RHEA:11436]
